A KEGG organism pathway
Organism: Actinoalloteichus caeruleus (Prokaryotes > Bacteria > Actinomycetota > Actinoalloteichus)
Genes are placed on KEGG's reference pathway by orthology. The organism may not use every step.
Only part of this genome's gene assignments is listed here.

## Reactions
Glycerol => sn-Glycerol 3-phosphate. ATP + Glycerol <=> ADP + sn-Glycerol 3-phosphate (R00847, EC 2.7.1.30). Catalysed by glycerol kinase: glpK (ACOJVX_22260).
1,2-Diacyl-sn-glycerol => 1,2-Diacyl-3-alpha-D-glucosyl-sn-glycerol. UDP-glucose + 1,2-Diacyl-sn-glycerol <=> UDP + 1,2-Diacyl-3-alpha-D-glucosyl-sn-glycerol (R10850, EC 2.4.1.337). Catalysed by 1,2-diacylglycerol 3-alpha-glucosyltransferase: ACOJVX_15990.
Glycerone => Glycerone phosphate. Phosphoenolpyruvate + Glycerone <=> Pyruvate + Glycerone phosphate (R01012, EC 2.7.1.121). Catalysed by phosphoenolpyruvate---glycerone phosphotransferase subunit DhaK: dhaK (ACOJVX_20250); phosphoenolpyruvate---glycerone phosphotransferase subunit DhaL: dhaL (ACOJVX_20245); phosphoenolpyruvate---glycerone phosphotransferase subunit DhaM: dhaM (ACOJVX_20240).
D-Glyceraldehyde <=> D-Glycerate. D-Glyceraldehyde + NAD+ + H2O <=> D-Glycerate + NADH + H+ (R01752, EC 1.2.1.3). Catalysed by aldehyde dehydrogenase (NAD+): ACOJVX_10340.

Name of this pathway: Glycerolipid metabolism - Actinoalloteichus caeruleus
KEGG pathway acau00561
Class: Metabolism > Lipid metabolism
